Organism: Rugamonas DEMB1, genome GCF_029834475.1 (Betaproteobacteria); 11 of 11 orthologous groups of one pathway present.

- MurA, UDP-N-acetylglucosamine enolpyruvyl transferase (COG0766; EC 2.5.1.7): QC826_RS30160 (WP_279763702.1, 416 aa)
  phosphoenolpyruvate + UDP-N-acetyl-alpha-D-glucosamine = UDP-N-acetyl-3-O-(1-carboxyvinyl)-alpha-D-glucosamine + phosphate
- MurB, UDP-N-acetylmuramate dehydrogenase (COG0812; 1.3.1.98): QC826_RS20865 (WP_279762271.1, 341 aa)
  UDP-N-acetyl-alpha-D-muramate + NADP(+) = UDP-N-acetyl-3-O-(1-carboxyvinyl)-alpha-D-glucosamine + NADPH + H(+)
- MurC, UDP-N-acetylmuramate-alanine ligase (COG0773; EC 6.3.2.8): QC826_RS02755 (WP_279764300.1, 460 aa), QC826_RS24160 (WP_279762792.1, 469 aa)
  UDP-N-acetyl-alpha-D-muramate + L-alanine + ATP = UDP-N-acetyl-alpha-D-muramoyl-L-alanine + ADP + phosphate + H(+)
- MurD, UDP-N-acetylmuramoylalanine-D-glutamate ligase (COG0771; EC 6.3.2.9): QC826_RS24175 (WP_279762793.1, 502 aa)
  UDP-N-acetyl-alpha-D-muramoyl-L-alanine + D-glutamate + ATP = UDP-N-acetyl-alpha-D-muramoyl-L-alanyl-D-glutamate + ADP + phosphate + H(+)
- MurE, UDP-N-acetylmuramyl tripeptide synthase (COG0769; EC 6.3.2.13): QC826_RS07075 (WP_279764978.1, 721 aa)
  UDP-N-acetyl-alpha-D-muramoyl-L-alanyl-D-glutamate + meso-2,6-diaminopimelate + ATP = UDP-N-acetyl-alpha-D-muramoyl-L-alanyl-gamma-D-glutamyl-meso-2,6-diaminopimelate + ADP + phosphate + H(+)
- MurF, UDP-N-acetylmuramyl pentapeptide synthase (COG0770; EC 6.3.2.10): QC826_RS24185 (WP_279762795.1, 466 aa)
  UDP-N-acetyl-alpha-D-muramoyl-L-alanyl-gamma-D-glutamyl-L-lysine + D-alanyl-D-alanine + ATP = UDP-N-acetyl-alpha-D-muramoyl-L-alanyl-gamma-D-glutamyl-L-lysyl-D-alanyl-D-alanine + ADP + phosphate + H(+)
- Rfe, UDP-N-acetylmuramyl pentapeptide phosphotransferase/UDP-N-acetylglucosamine-1-phosphate transferase (COG0472; EC 2.7.8.13): QC826_RS02925 (WP_279764325.1, 364 aa), QC826_RS24180 (WP_279762794.1, 389 aa)
  UDP-N-acetyl-alpha-D-muramoyl-L-alanyl-gamma-D-glutamyl-L-lysyl-D-alanyl-D-alanine + di-trans,octa-cis-undecaprenyl phosphate = Mur2Ac(oyl-L-Ala-gamma-D-Glu-L-Lys-D-Ala-D-Ala)-di-trans,octa-cis-undecaprenyl diphosphate + UMP
- MurG, UDP-N-acetylglucosamine:LPS N-acetylglucosamine transferase (COG0707; EC 2.4.1.227): QC826_RS24165 (WP_279766595.1, 351 aa), QC826_RS27830 (WP_279763321.1, 403 aa)
  Mur2Ac(oyl-L-Ala-gamma-D-Glu-L-Lys-D-Ala-D-Ala)-di-trans,octa-cis-undecaprenyl diphosphate + UDP-N-acetyl-alpha-D-glucosamine = beta-D-GlcNAc-(1->4)-Mur2Ac(oyl-L-Ala-gamma-D-Glu-L-Lys-D-Ala-D-Ala)-di-trans,octa-cis-undecaprenyl diphosphate + UDP + H(+)
- MurI, Glutamate racemase (COG0796; EC 5.1.1.3): QC826_RS22860 (WP_279762604.1, 283 aa)
  L-glutamate = D-glutamate
- DdlA, D-alanine-D-alanine ligase (COG1181; EC 6.3.2.4): QC826_RS07075 (WP_279764978.1, 721 aa), QC826_RS24155 (WP_313872804.1, 338 aa)
  2 D-alanine + ATP = D-alanyl-D-alanine + ADP + phosphate + H(+)
- Alr, Alanine racemase (COG0787; EC 5.1.1.1): QC826_RS18285 (WP_279761862.1, 362 aa)
  L-alanine = D-alanine

Pathway or system: Mureine biosynthesis.
